Tetrahydrofolate biosynthesis in Haloarcula rubripromontorii

Class: Cofactor biosynthesis. Proteins placed by automatic annotation (unreviewed entries).

Sub-pathway: 2-amino-4-hydroxy-6-hydroxymethyl-7,8-dihydropteridine diphosphate from 7,8-dihydroneopterin triphosphate
Step 3 of 4: dihydroneopterin aldolase (EC 4.1.2.25). Genes: mptD (AMS69_05515, A0A0M9AJM6)
  7,8-dihydroneopterin = 6-hydroxymethyl-7,8-dihydropterin + glycolaldehyde [RHEA:10540]
Step 4 of 4: 2-amino-4-hydroxy-6-hydroxymethyldihydropteridine diphosphokinase (EC 2.7.6.3). Genes: mptE (AMS69_13070, A0A0M9AHU5)
  6-hydroxymethyl-7,8-dihydropterin + ATP = (7,8-dihydropterin-6-yl)methyl diphosphate + AMP + H(+) [RHEA:11412]
